Bacterial chemotaxis - Sanguibacter keddieii
KEGG pathway ske02030
Organism: Sanguibacter keddieii (Prokaryotes > Bacteria > Actinomycetota > Sanguibacter)
The steps and any description are KEGG's general ones. This genome's genes are matched to them by orthology.
Class: Cellular Processes > Cell motility

Interactions and regulation (reference wiring, genes placed by orthology)
Sked_30990 [cheA] activates Sked_30870 [cheY]/Sked_30890 [cheY] and Sked_30910 [cheB] by phosphorylation.
Sked_30910 [cheB] activates and inhibits Sked_05890 [mcp] group (Sked_05890 [mcp], Sked_06110 [mcp], Sked_03110 [mcp], Sked_07600 [mcp], Sked_27420 [mcp], Sked_30920 [mcp], Sked_30950 [mcp], Sked_30970 [mcp], Sked_36630 [mcp], Sked_32360 [mcp], Sked_20550 [mcp]) by demethylation.
Sked_05890 [mcp] group activates the complex of Sked_30980 [cheW] + Sked_30990 [cheA].
Sked_30870 [cheY]/Sked_30890 [cheY] acts indirectly on the complex of Sked_31080 [fliN] + Sked_31090 [fliM] + Sked_31210 [fliG].
The complex of Sked_31080 [fliN] + Sked_31090 [fliM] + Sked_31210 [fliG] acts indirectly on the complex of Sked_31120 [motA] + Sked_31110 [motB].
Sked_30900 [cheR] activates and inhibits Sked_05890 [mcp] group by methylation.
Sked_31080 [fliN] inhibits Sked_30870 [cheY]/Sked_30890 [cheY] by dephosphorylation.
D-Ribose activates Sked_10520 [rbsB]/Sked_01070 [rbsB].

Genes
Sked_05890: methyl-accepting chemotaxis protein [K03406]
Sked_06110: methyl-accepting chemotaxis protein [K03406]
Sked_03110: methyl-accepting chemotaxis protein [K03406]
Sked_07600: methyl-accepting chemotaxis protein [K03406]
Sked_27420: methyl-accepting chemotaxis protein [K03406]
Sked_30920: methyl-accepting chemotaxis protein [K03406]
Sked_30950: methyl-accepting chemotaxis protein [K03406]
Sked_30970: methyl-accepting chemotaxis protein [K03406]
Sked_36630: methyl-accepting chemotaxis protein [K03406]
Sked_32360: methyl-accepting chemotaxis protein [K03406]
Sked_20550: methyl-accepting chemotaxis protein [K03406]
Sked_10520: monosaccharide-binding protein [K10439]
Sked_01070: monosaccharide-binding protein [K10439]
Sked_30990: chemotaxis protein histidine kinase-like protein [K03407; EC 2.7.13.3]
Sked_30980: CheW protein [K03408]
Sked_30870: response regulator with CheY-like receiver, AAA-type ATPase, and DNA-binding domains [K03413]
Sked_30890: response regulator containing a CheY-like receiver domain and a GGDEF domain [K03413]
Sked_30910: response regulator receiver modulated CheB methylesterase [K03412; EC 3.1.1.61, 3.5.1.44]
Sked_30900: MCP methyltransferase, CheR-type [K00575; EC 2.1.1.80]
Sked_31210: flagellar motor switch protein FliG [K02410]
Sked_31090: flagellar motor switch protein [K02416]
Sked_31080: flagellar motor switch protein FliN [K02417]
Sked_31120: flagellar motor component [K02556]
Sked_31110: flagellar motor protein [K02557]
